Organism: Acer truncatum
Source: MapMan bin assignment (PLAZA 5.0)

Polypeptide (11):
Atru.chr1.2531, Atru.chr1.2986, Atru.chr1.3785, Atru.chr13.905, Atru.chr3.1084, Atru.chr4.2373, Atru.chr4.2397, Atru.chr6.1604, Atru.chr6.3018, Atru.chr7.1137, Atru.chr7.1623

Receptor (2):
Atru.chr1.615, Atru.chr7.1841

Receptor (1):
Atru.BG.48.p

MapMan bin: Phytohormone action > signalling peptides > CRP (cysteine-rich-peptide) category > EPF/EPFL-peptide activity
Identifier: 11.10.2.3
Parent bin: Phytohormone action > signalling peptides > CRP (cysteine-rich-peptide) category
Child terms with annotated genes: Phytohormone action > signalling peptides > CRP (cysteine-rich-peptide) category > EPF/EPFL-peptide activity > EPF/EPFL-precursor polypeptide (11); Phytohormone action > signalling peptides > CRP (cysteine-rich-peptide) category > EPF/EPFL-peptide activity > ERF-peptide receptor (ER) (2); Phytohormone action > signalling peptides > CRP (cysteine-rich-peptide) category > EPF/EPFL-peptide activity > EPF-peptide receptor (TMM) (1)
